A KEGG organism pathway
Organism: Sceloporus undulatus (fence lizard) (Eukaryotes > Animals > Reptiles > Squamata)
The steps and any description are KEGG's general ones. This genome's genes are matched to them by orthology.

## Interactions and regulation (reference wiring, genes placed by orthology)
- PEX1 is linked to PEX6 (relation type not given).
- PEX6 is linked to PEX26 (relation type not given).
- PEX7 is linked to PEX5L/PEX5 (relation type not given).
- PEX5L/PEX5 is linked to PEX14 (relation type not given).
- PEX13 is linked to PEX14 (relation type not given).

## Genes
- PEX16 (121919813): peroxisomal biogenesis factor 16 [K13335]
- PEX3 (121936326): peroxisomal biogenesis factor 3 [K13336]
- PEX19 (121915844): peroxisomal biogenesis factor 19 [K13337]
- ABCD3 (121928255): ATP-binding cassette sub-family D member 3 isoform X1 [K05677; EC 7.6.2.4]
- PEX1 (121933230): peroxisome biogenesis factor 1 isoform X1 [K13338; EC 3.6.4.-]
- PEX6 (121919445): peroxisome biogenesis factor 6 isoform X1 [K13339; EC 3.6.4.-]
- PEX26 (121932026): peroxisome assembly protein 26 isoform X1 [K13340]
- PEX7 (121919366): peroxisomal biogenesis factor 7 isoform X1 [K13341]
- PEX5L (121927299): PEX5-related protein [K13342]
- PEX5 (121923105): peroxisomal biogenesis factor 5 isoform X1 [K13342]
- PEX14 (121936736): peroxisomal membrane protein PEX14 [K13343]
- PEX13 (121918425): peroxisome biogenesis factor 13 [K13344]
- PEX12 (121917033): peroxisome assembly protein 12 [K13345]
- PEX10 (121936027): peroxisome biogenesis factor 10 [K13346; EC 2.3.2.27]
- PEX2 (121928667): peroxisome biogenesis factor 2 [K06664; EC 2.3.2.27, 2.3.2.36]
- PXMP2 (121916759): peroxisomal membrane protein 2 [K13347]
- MPV17L2 (121918487): mpv17-like protein 2 [K13348]
- MPV17 (121919620): protein Mpv17 [K13348]
- MPV17L (121937535): mpv17-like protein [K13349]
- PXMP4 (121928744): peroxisomal membrane protein 4 isoform X1 [K13350]
- PEX11A (121935122): peroxisomal membrane protein 11A [K13351]
- PEX11B (121915307): peroxisomal membrane protein 11B isoform X1 [K13352]
- 121917875: peroxisomal membrane protein 11C-like [K13353]
- SLC25A17 (121931468): peroxisomal membrane protein PMP34 isoform X1 [K13354]
- HACL1 (121934086): 2-hydroxyacyl-CoA lyase 1 isoform X1 [K12261; EC 4.1.2.63]
- 121920692: alpha-methylacyl-CoA racemase-like [K01796; EC 5.1.99.4]
- 121920693: alpha-methylacyl-CoA racemase-like [K01796; EC 5.1.99.4]
- PHYH (121931681): phytanoyl-CoA dioxygenase, peroxisomal [K00477; EC 1.14.11.18]
- ACOX1 (121921210): peroxisomal acyl-coenzyme A oxidase 1 [K00232; EC 1.3.3.6]
- ACOX3 (121931028): peroxisomal acyl-coenzyme A oxidase 3 [K00232; EC 1.3.3.6]
- 121924949: LOW QUALITY PROTEIN: peroxisomal acyl-coenzyme A oxidase 2-like [K10214; EC 1.17.99.3]
- 121920729: peroxisomal acyl-coenzyme A oxidase 2-like [K10214; EC 1.17.99.3]
- 121920730: peroxisomal acyl-coenzyme A oxidase 2-like [K10214; EC 1.17.99.3]
- HSD17B4 (121921111): peroxisomal multifunctional enzyme type 2 isoform X1 [K12405; EC 1.1.1.-, 4.2.1.107, 4.2.1.119]
- SCP2 (121927882): sterol carrier protein 2 isoform X1 [K08764; EC 2.3.1.176]
- 121930998: acyl-coenzyme A amino acid N-acyltransferase 1-like isoform X1 [K00659; EC 2.3.1.65, 3.1.2.27, 3.1.2.2]
- EHHADH (121927038): peroxisomal bifunctional enzyme [K07514; EC 4.2.1.17, 1.1.1.35, 5.3.3.8]
- ACAA1 (121933061): 3-ketoacyl-CoA thiolase, peroxisomal [K07513; EC 2.3.1.16]
- DECR2 (121914808): peroxisomal 2,4-dienoyl-CoA reductase [(3E)-enoyl-CoA-producing] isoform X1 [K13237; EC 1.3.1.124]
- ECH1 (121915167): delta(3,5)-Delta(2,4)-dienoyl-CoA isomerase, mitochondrial isoform X1 [K12663; EC 5.3.3.21]
- ABCD1 (121921793): LOW QUALITY PROTEIN: ATP-binding cassette sub-family D member 1 [K05675; EC 7.6.2.4]
- ABCD2 (121932062): ATP-binding cassette sub-family D member 2 [K05676; EC 7.6.2.4]
- ABCD4 (121935732): lysosomal cobalamin transporter ABCD4 isoform X1 [K05678; EC 7.6.2.8]
- 121934323: very long-chain acyl-CoA synthetase-like isoform X1 [K08746; EC 6.2.1.-, 6.2.1.3]
- 121934324: very long-chain acyl-CoA synthetase-like [K08746; EC 6.2.1.-, 6.2.1.3]
- 121934325: very long-chain acyl-CoA synthetase-like [K08746; EC 6.2.1.-, 6.2.1.3]
- ACSL3 (121924683): long-chain-fatty-acid--CoA ligase 3 [K01897; EC 6.2.1.3]
- ACSL6 (121920381): long-chain-fatty-acid--CoA ligase 6 [K01897; EC 6.2.1.3]
- ACSL1 (121931393): long-chain-fatty-acid--CoA ligase 1 isoform X1 [K01897; EC 6.2.1.3]
- ACSL4 (121936726): long-chain-fatty-acid--CoA ligase 4 isoform X1 [K01897; EC 6.2.1.3]
- ACSL5 (121926861): long-chain-fatty-acid--CoA ligase 5 [K01897; EC 6.2.1.3]
- PECR (121936964): peroxisomal trans-2-enoyl-CoA reductase [K07753; EC 1.3.1.38]
- 121928147: enoyl-CoA delta isomerase 2-like isoform X1 [K13239; EC 5.3.3.8]
- 121928149: enoyl-CoA delta isomerase 2-like [K13239; EC 5.3.3.8]
- NUDT7 (121914839): peroxisomal coenzyme A diphosphatase NUDT7 isoform X1 [K17879; EC 3.6.1.77]
- NUDT12 (121922305): NAD-capped RNA hydrolase NUDT12 isoform X1 [K03426; EC 3.6.1.22]
- NUDT13 (121926202): NAD(P)H pyrophosphatase NUDT13, mitochondrial isoform X1 [K03426; EC 3.6.1.22]
- NUDT19 (121914678): nucleoside diphosphate-linked moiety X motif 19 [K13355; EC 3.6.1.77]
- ACOT8 (121928202): LOW QUALITY PROTEIN: acyl-coenzyme A thioesterase 8 [K11992; EC 3.1.2.27]
- 121921279: carnitine O-acetyltransferase-like [K00624; EC 2.3.1.7]
- CRAT (121936906): carnitine O-acetyltransferase isoform X1 [K00624; EC 2.3.1.7]
- CROT (121934122): peroxisomal carnitine O-octanoyltransferase isoform X1 [K05940; EC 2.3.1.137]
- MLYCD (121914262): malonyl-CoA decarboxylase, mitochondrial [K01578; EC 4.1.1.9]
- GNPAT (121921665): dihydroxyacetone phosphate acyltransferase isoform X1 [K00649; EC 2.3.1.42]
- AGPS (121924149): alkyldihydroxyacetonephosphate synthase, peroxisomal isoform X1 [K00803; EC 2.5.1.26]
- FAR1 (121934570): fatty acyl-CoA reductase 1 isoform X1 [K13356; EC 1.2.1.84]
- 121931470: fatty acyl-CoA reductase 1-like [K13356; EC 1.2.1.84]
- 121931604: fatty acyl-CoA reductase 1-like isoform X1 [K13356; EC 1.2.1.84]
- MVK (121918725): mevalonate kinase [K00869; EC 2.7.1.36]
- PMVK (121916084): phosphomevalonate kinase [K13273; EC 2.7.4.2]
- AGXT (121925014): serine--pyruvate aminotransferase [K00830; EC 2.6.1.44, 2.6.1.45, 2.6.1.51]
- DAO (121916653): D-amino-acid oxidase [K00273; EC 1.4.3.3]
- DDO (121927441): D-aspartate oxidase [K00272; EC 1.4.3.1]
- IDH2 (121933427): isocitrate dehydrogenase [NADP], mitochondrial [K00031; EC 1.1.1.42]
- IDH1 (121930898): isocitrate dehydrogenase [NADP] cytoplasmic [K00031; EC 1.1.1.42]
- PAOX (121925721): peroxisomal N(1)-acetyl-spermine/spermidine oxidase isoform X1 [K00308; EC 1.5.3.13]
- PIPOX (121916875): peroxisomal sarcosine oxidase [K00306; EC 1.5.3.1, 1.5.3.7]
- 121919655: hydroxymethylglutaryl-CoA lyase, mitochondrial-like [K01640; EC 4.1.3.4]
- HMGCL (121915177): hydroxymethylglutaryl-CoA lyase, mitochondrial isoform X1 [K01640; EC 4.1.3.4]
- HAO2 (121923725): hydroxyacid oxidase 2 isoform X1 [K11517; EC 1.1.3.15]
- HAO1 (121920978): hydroxyacid oxidase 1 isoform X1 [K11517; EC 1.1.3.15]
- CAT (121923489): catalase isoform X1 [K03781; EC 1.11.1.6]
- PRDX5 (121916210): peroxiredoxin-5, mitochondrial [K11187; EC 1.11.1.24]
- SOD1 (121924744): superoxide dismutase [Cu-Zn] [K04565; EC 1.15.1.1]
- SOD2 (121918029): superoxide dismutase [Mn], mitochondrial [K04564; EC 1.15.1.1]
- 121917020: nitric-oxide synthase, inducible [K13241; EC 1.14.13.39]
- PRDX1 (121929635): peroxiredoxin-1 [K13279; EC 1.11.1.24]
- EPHX2 (121921147): bifunctional epoxide hydrolase 2 [K08726; EC 3.3.2.10, 3.1.3.76]
- GSTK1 (121921706): glutathione S-transferase kappa 1 [K13299; EC 2.5.1.18]
- XDH (121924204): LOW QUALITY PROTEIN: xanthine dehydrogenase/oxidase [K00106; EC 1.17.1.4, 1.17.3.2]
- 121935471: dehydrogenase/reductase SDR family member 4-like [K11147; EC 1.1.-.-]

This pathway is Peroxisome - Sceloporus undulatus (fence lizard).
KEGG pathway sund04146
Class: Cellular Processes > Transport and catabolism

Peroxisomes are essential organelles that play a key role in redox signalling and lipid homeostasis. They contribute to many crucial metabolic processes such as fatty acid oxidation, biosynthesis of ether lipids and free radical detoxification. The biogenesis of peroxisomes starts with the early peroxins PEX3, PEX16 and PEX19 and proceeds via several steps. The import of membrane proteins into peroxisomes needs PEX19 for recognition, targeting and insertion via docking at PEX3. Matrix proteins in the cytosol are recognized by peroxisomal targeting signals (PTS) and transported to the docking complex at the peroxisomal membrane. Peroxisomes' deficiencies lead to severe and often fatal inherited peroxisomal disorders (PD). PDs are usually classified in two groups. The first group is disorders of peroxisome biogenesis which include Zellweger syndrome, and the second group is single peroxisomal enzyme deficiencies.

## Related pathways
- Fatty acid degradation; Primary bile acid biosynthesis; Purine metabolism; Glycerophospholipid metabolism; Ether lipid metabolism; Retinol metabolism; Terpenoid backbone biosynthesis; PPAR signaling pathway
